A KEGG organism pathway
Organism: Bacillus halotolerans (Prokaryotes > Bacteria > Bacilli > Bacillus)
Genes are placed on KEGG's reference pathway by orthology. The organism may not use every step.
Only part of this genome's gene assignments is listed here.

Interactions and regulation (reference wiring, genes placed by orthology)
Key: -> activation, -| inhibition, => induced expression, =| repressed expression, --- binding, -+- dissociation, ..> indirect effect, -/- lost interaction, ... state change.
blaOXA -| beta-Lactam antibiotics
beta-Lactam antibiotics -> DIC78_03865 [oppB]/DIC78_03860 [oppC]/DIC78_03850 [oppF] (indirect effect)

Genes
DIC78_03850: peptide ABC transporter ATP-binding protein [K10823]
DIC78_03865: ABC transporter permease [K15581]
DIC78_03860: ABC transporter permease [K15582]
blaOXA (DIC78_08975): beta-lactamase class D [K17838; EC 3.5.2.6]
blaOXA (DIC78_12830): beta-lactamase class D [K17838; EC 3.5.2.6]

The pathway described above: beta-Lactam resistance - Bacillus halotolerans
KEGG pathway bht01501
Class: Human Diseases > Drug resistance: antimicrobial
